Riboflavin biosynthesis in Caproiciproducens galactitolivorans

Class: Cofactor biosynthesis. Proteins placed by automatic annotation (unreviewed entries).

Sub-pathway: 2-hydroxy-3-oxobutyl phosphate from D-ribulose 5-phosphate
Step 1 of 1: 3,4-dihydroxy-2-butanone-4-phosphate synthase (EC 4.1.99.12); GTP cyclohydrolase II (EC 3.5.4.25). Genes: ribBA (CAGA_02330, A0A4Z0Y1N6)
  D-ribulose 5-phosphate = (2S)-2-hydroxy-3-oxobutyl phosphate + formate + H(+) [RHEA:18457]
  GTP + 4 H2O = 2,5-diamino-6-hydroxy-4-(5-phosphoribosylamino)-pyrimidine + formate + 2 phosphate + 3 H(+) [RHEA:23704]

Sub-pathway: 5-amino-6-(D-ribitylamino)uracil from GTP
Step 2 of 4: diaminohydroxyphosphoribosylaminopyrimidine deaminase (EC 3.5.4.26); 5-amino-6-(5-phosphoribosylamino)uracil reductase (EC 1.1.1.193). Genes: ribD (CAGA_02310, A0A4Z0Y4M3)
  2,5-diamino-6-hydroxy-4-(5-phosphoribosylamino)-pyrimidine + H2O + H(+) = 5-amino-6-(5-phospho-D-ribosylamino)uracil + NH4(+) [RHEA:21868]
  5-amino-6-(5-phospho-D-ribitylamino)uracil + NADP(+) = 5-amino-6-(5-phospho-D-ribosylamino)uracil + NADPH + H(+) [RHEA:17845]

Sub-pathway: riboflavin from 2-hydroxy-3-oxobutyl phosphate and 5-amino-6-(D-ribitylamino)uracil
Step 1 of 2: 6,7-dimethyl-8-ribityllumazine synthase (EC 2.5.1.78). Genes: ribH (CAGA_02340, A0A4Z0YFW5)
  (2S)-2-hydroxy-3-oxobutyl phosphate + 5-amino-6-(D-ribitylamino)uracil = 6,7-dimethyl-8-(1-D-ribityl)lumazine + phosphate + 2 H2O + H(+) [RHEA:26152]
